# Peptidoglycan biosynthesis - Caldicellulosiruptor acetigenus 6A
KEGG pathway clc00550
Organism: Caldicellulosiruptor acetigenus 6A (Prokaryotes > Bacteria > other Bacillota > Caldicellulosiruptor)
Genes are placed on KEGG's reference pathway by orthology. The organism may not use every step.
Class: Metabolism > Glycan biosynthesis and metabolism

[Reactions]
- UDP-N-acetyl-alpha-D-glucosamine => UDP-N-acetyl-3-(1-carboxyvinyl)-D-glucosamine. Phosphoenolpyruvate + UDP-N-acetyl-alpha-D-glucosamine <=> UDP-N-acetyl-3-(1-carboxyvinyl)-D-glucosamine + Orthophosphate (R00660, EC 2.5.1.7). Catalysed by UDP-N-acetylglucosamine 1-carboxyvinyltransferase: Calla_1768, Calla_2140, Calla_1336.
- UDP-N-acetyl-3-(1-carboxyvinyl)-D-glucosamine => UDP-N-acetylmuramate. UDP-N-acetylmuramate + NAD+ <=> UDP-N-acetyl-3-(1-carboxyvinyl)-D-glucosamine + NADH + H+ (R03191, EC 1.3.1.98). Catalysed by UDP-N-acetylmuramate dehydrogenase: Calla_2071.
- UDP-N-acetylmuramate => UDP-N-acetylmuramoyl-L-alanine. ATP + UDP-N-acetylmuramate + L-Alanine <=> ADP + Orthophosphate + UDP-N-acetylmuramoyl-L-alanine (R03193, EC 6.3.2.8). Catalysed by UDP-N-acetylmuramate--alanine ligase: Calla_0307.
- UDP-N-acetylmuramoyl-L-alanine => UDP-N-acetylmuramoyl-L-alanyl-D-glutamate. ATP + UDP-N-acetylmuramoyl-L-alanine + D-Glutamate <=> ADP + Orthophosphate + UDP-N-acetylmuramoyl-L-alanyl-D-glutamate (R02783, EC 6.3.2.9). Catalysed by UDP-N-acetylmuramoylalanine--D-glutamate ligase: Calla_1339.
- UDP-N-acetylmuramoyl-L-alanyl-gamma-D-glutamyl-L-lysine + D-Alanyl-D-alanine => UDPMurNAc(oyl-L-Ala-D-gamma-Glu-L-Lys-D-Ala-D-Ala). ATP + UDP-N-acetylmuramoyl-L-alanyl-gamma-D-glutamyl-L-lysine + D-Alanyl-D-alanine <=> ADP + Orthophosphate + UDPMurNAc(oyl-L-Ala-D-gamma-Glu-L-Lys-D-Ala-D-Ala) (R04573, EC 6.3.2.10). Catalysed by UDP-N-acetylmuramoyl-tripeptide--D-alanyl-D-alanine ligase: Calla_1341.
- UDPMurNAc(oyl-L-Ala-D-gamma-Glu-L-Lys-D-Ala-D-Ala) + di-trans,poly-cis-Undecaprenyl phosphate => MurAc(oyl-L-Ala-D-gamma-Glu-L-Lys-D-Ala-D-Ala)-diphospho-undecaprenol. UDPMurNAc(oyl-L-Ala-D-gamma-Glu-L-Lys-D-Ala-D-Ala) + di-trans,poly-cis-Undecaprenyl phosphate <=> UMP + MurAc(oyl-L-Ala-D-gamma-Glu-L-Lys-D-Ala-D-Ala)-diphospho-undecaprenol (R05629, EC 2.7.8.13). Catalysed by phospho-N-acetylmuramoyl-pentapeptide-transferase: Calla_1340.
- MurAc(oyl-L-Ala-D-gamma-Glu-L-Lys-D-Ala-D-Ala)-diphospho-undecaprenol => Undecaprenyl-diphospho-N-acetylmuramoyl-(N-acetylglucosamine)-L-alanyl-gamma-D-glutamyl-L-lysyl-D-alanyl-D-alanine. MurAc(oyl-L-Ala-D-gamma-Glu-L-Lys-D-Ala-D-Ala)-diphospho-undecaprenol + UDP-N-acetyl-alpha-D-glucosamine <=> Undecaprenyl-diphospho-N-acetylmuramoyl-(N-acetylglucosamine)-L-alanyl-gamma-D-glutamyl-L-lysyl-D-alanyl-D-alanine + UDP (R05662, EC 2.4.1.227). Catalysed by UDP-N-acetylglucosamine--N-acetylmuramyl-(pentapeptide) pyrophosphoryl-undecaprenol N-acetylglucosamine transferase: Calla_1337.
- Undecaprenyl-diphospho-N-acetylmuramoyl-(N-acetylglucosamine)-L-alanyl-gamma-D-glutamyl-L-lysyl-D-alanyl-D-alanine => Undecaprenyl-diphospho-N-acetylmuramoyl-(N-acetylglucosamine)-L-alanyl-D-isoglutaminyl-L-lysyl-D-alanyl-D-alanine. ATP + Undecaprenyl-diphospho-N-acetylmuramoyl-(N-acetylglucosamine)-L-alanyl-gamma-D-glutamyl-L-lysyl-D-alanyl-D-alanine + Ammonia <=> ADP + Orthophosphate + Undecaprenyl-diphospho-N-acetylmuramoyl-(N-acetylglucosamine)-L-alanyl-D-isoglutaminyl-L-lysyl-D-alanyl-D-alanine (R05030, EC 6.3.5.13). Catalysed by lipid II isoglutaminyl synthase (glutamine-hydrolysing): Calla_1444; lipid II isoglutaminyl synthase (glutamine-hydrolysing): Calla_1445.
- UDP-N-acetylmuramoyl-L-alanyl-D-glutamate => UDP-N-acetylmuramoyl-L-alanyl-gamma-D-glutamyl-meso-2,6-diaminopimelate. ATP + UDP-N-acetylmuramoyl-L-alanyl-D-glutamate + meso-2,6-Diaminoheptanedioate <=> ADP + Orthophosphate + UDP-N-acetylmuramoyl-L-alanyl-gamma-D-glutamyl-meso-2,6-diaminopimelate (R02788, EC 6.3.2.13). Catalysed by UDP-N-acetylmuramoyl-L-alanyl-D-glutamate--2,6-diaminopimelate ligase: Calla_1342.
- UDP-N-acetylmuramoyl-L-alanyl-gamma-D-glutamyl-meso-2,6-diaminopimelate + D-Alanyl-D-alanine => UDP-N-acetylmuramoyl-L-alanyl-D-glutamyl-6-carboxy-L-lysyl-D-alanyl-D-alanine. ATP + UDP-N-acetylmuramoyl-L-alanyl-gamma-D-glutamyl-meso-2,6-diaminopimelate + D-Alanyl-D-alanine <=> ADP + Orthophosphate + UDP-N-acetylmuramoyl-L-alanyl-D-glutamyl-6-carboxy-L-lysyl-D-alanyl-D-alanine (R04617, EC 6.3.2.10). Catalysed by UDP-N-acetylmuramoyl-tripeptide--D-alanyl-D-alanine ligase: Calla_1341.
- UDP-N-acetylmuramoyl-L-alanyl-D-glutamyl-6-carboxy-L-lysyl-D-alanyl-D-alanine + di-trans,poly-cis-Undecaprenyl phosphate => Undecaprenyl-diphospho-N-acetylmuramoyl-L-alanyl-D-glutamyl-meso-2,6-diaminopimeloyl-D-alanyl-D-alanine. UDP-N-acetylmuramoyl-L-alanyl-D-glutamyl-6-carboxy-L-lysyl-D-alanyl-D-alanine + di-trans,poly-cis-Undecaprenyl phosphate <=> UMP + Undecaprenyl-diphospho-N-acetylmuramoyl-L-alanyl-D-glutamyl-meso-2,6-diaminopimeloyl-D-alanyl-D-alanine (R05630, EC 2.7.8.13). Catalysed by phospho-N-acetylmuramoyl-pentapeptide-transferase: Calla_1340.
- Undecaprenyl-diphospho-N-acetylmuramoyl-L-alanyl-D-glutamyl-meso-2,6-diaminopimeloyl-D-alanyl-D-alanine => Undecaprenyl-diphospho-N-acetylmuramoyl-(N-acetylglucosamine)-L-alanyl-D-glutamyl-meso-2,6-diaminopimeloyl-D-alanyl-D-alanine. Undecaprenyl-diphospho-N-acetylmuramoyl-L-alanyl-D-glutamyl-meso-2,6-diaminopimeloyl-D-alanyl-D-alanine + UDP-N-acetyl-alpha-D-glucosamine <=> Undecaprenyl-diphospho-N-acetylmuramoyl-(N-acetylglucosamine)-L-alanyl-D-glutamyl-meso-2,6-diaminopimeloyl-D-alanyl-D-alanine + UDP (R05032, EC 2.4.1.227). Catalysed by UDP-N-acetylglucosamine--N-acetylmuramyl-(pentapeptide) pyrophosphoryl-undecaprenol N-acetylglucosamine transferase: Calla_1337.
- UDP-N-acetyl-3-(1-carboxyvinyl)-D-glucosamine => UDP-N-acetylmuramate. UDP-N-acetylmuramate + NADP+ <=> UDP-N-acetyl-3-(1-carboxyvinyl)-D-glucosamine + NADPH + H+ (R03192, EC 1.3.1.98). Catalysed by UDP-N-acetylmuramate dehydrogenase: Calla_2071.
- D-Alanine <=> D-Alanyl-D-alanine. ATP + 2 D-Alanine <=> ADP + Orthophosphate + D-Alanyl-D-alanine (R01150, EC 6.3.2.4). Catalysed by D-alanine-D-alanine ligase: Calla_1828.
- trans,trans-Farnesyl diphosphate => di-trans,poly-cis-Undecaprenyl diphosphate. trans,trans-Farnesyl diphosphate + 8 Isopentenyl diphosphate <=> di-trans,poly-cis-Undecaprenyl diphosphate + 8 Diphosphate (R06447, EC 2.5.1.31). Catalysed by undecaprenyl diphosphate synthase: Calla_1472.
- di-trans,poly-cis-Undecaprenyl diphosphate => di-trans,poly-cis-Undecaprenyl phosphate. di-trans,poly-cis-Undecaprenyl diphosphate + H2O <=> di-trans,poly-cis-Undecaprenyl phosphate + Orthophosphate (R05627, EC 3.6.1.27). Catalysed by undecaprenyl-diphosphatase: Calla_1493.

[Other genes on the map]
- Calla_2384: penicillin-binding protein, 1A family [K05366; EC 2.4.99.28, 3.4.16.4]
- Calla_0692: penicillin-binding protein 2 [K05515; EC 3.4.16.4]
- Calla_1343: stage V sporulation protein D [K08384]
- Calla_0644: peptidase S11 D-alanyl-D-alanine carboxypeptidase 1 [K07258; EC 3.4.16.4]
- Calla_0668: peptidase S11 D-alanyl-D-alanine carboxypeptidase 1 [K07258; EC 3.4.16.4]
- Calla_0978: peptidase S11 D-alanyl-D-alanine carboxypeptidase 1 [K07258; EC 3.4.16.4]
